Amino acids and related molecules in Agreia bicolorata VKM Ac 1804
Subsystem of EMBL GEMs Agreia bicolorata VKM Ac 1804, a genome-scale metabolic model of Agreia bicolorata VKM Ac 1804. It holds 7 reactions and 5 genes.
The model file names no subsystems; reactions are grouped by the subsystem or pathway that their identifiers have in BiGG, VMH, KEGG or MetaCyc, so a group may be only a fragment of its pathway.

- N2-Acetyl-L-ornithine + H2O => Acetate + L Ornithine in the cytosol. Acetylornithine deacetylase (EC 3.5.1.14, 3.5.1.16), encoded by WP_084606127.1.
- 2-Oxoglutarate + L Ornithine => L-Glutamate + L-Glutamate 5-semialdehyde in the cytosol. Ornithine transaminase (EC 2.6.1.13), encoded by WP_044440621.1.
- L-Arginine + H2O => Urea + L Ornithine in the cytosol. Arginase (EC 3.5.3.1), encoded by WP_044438744.1.
- H2O + 4-Imidazolone-5-propanoate => N-Formimidoyl-L-glutamate in the cytosol. Imidazolonepropionase (EC 3.5.2, 3.5.2.7), no gene assigned.
- H+ + H2O + 1-(5-Phosphoribosyl)-AMP => 1-(5-Phosphoribosyl)-5-[(5-phosphoribosylamino)methylideneamino]imidazole-4-carboxamide in the cytosol. Phosphoribosyl AMP cyclohydrolase (EC 3.5.4.19), encoded by WP_044438365.1.
- Reduced thioredoxin + L methionine R oxide => H2O + L-Methionine + Oxidized thioredoxin in the cytosol. L methionine R oxide reductase  trdrd, encoded by WP_044441672.1.
- Hydrogen peroxide + L-Methionine => H2O + L methionine R oxide in the cytosol. L methionine R oxide  H2O2, encoded by WP_044441672.1.